pelargonidin conjugates biosynthesis

Organism: Camptotheca acuminata
Source: CacuminataCyc enzyme list, placed on PMN pathways by enzyme name (computationally predicted pathway/genome database)

Identifier: PWY-5139
Pathway class: Anthocyanin Biosynthesis
Part of: superpathway of anthocyanin biosynthesis (from pelargonidin 3-O-glucoside)
Linked pathways: pelargonidin-3,5-di-O-β-D-glucoside -> salvianin biosynthesis
Expected taxonomic range: Magnoliopsida
Expected taxonomic range: Magnoliopsida
References: PMID 10066805, 10845463, 12481098, 11905966, 751641, 680134

Summary (from the reference record of this pathway):
General background: Anthocyanins are produced in two distinguished sets of reactions, the first one (early-stage) leading to the first stable anthocyanidin, i.e. anthocyanidin-3-O-glucosides (anthocyanin biosynthesis) and the second one (late-stage) comprising further modification of those compounds such as glycosylation, acylation and methylation (this pathway). These late-stage reactions are concerned with fine adjustment for a variety of floral color which is diverse and less understood than the steps involved in the early-stage reactions [PMID 10066805] [PMID 10845463]. The decoration of pelargonidin (this pathway) is typical for a variety of plants such as Perilla frutescens, Verbena hybrida, Silene dioica [PMID 10066805] and Dahlia variabilis [PMID 12481098]. Many of the above mentioned plants are characterized by anthocyanins that are intermediately 5-O-glucosylated. About the pathway: All the modifications of the anthocyanidin-3-O-glucosides contribute to the stability of the anthocyanins and/or the refinement of the colors which appear in flowers and fruits. The 5-O-glucosylation of anthocyanidin-3-O-glucosides, catalyzed by the anthocyanin 5-O-glucosyltransferase (5-GT) does not significantly change the color of anthocyanins but is important for further modification of anthocyanin molecules [PMID 11905966] [PMID 10066805]. It has been discussed that these modifications increase the stability and color variation towards purple hues by inter- and intramolecular stacking of the anthocyanins with polyphenols. A significant contribution to intensification of color and color shift towards blue is accomplished by aromatic acylation with hydroxycinnamic acids of the anthocyanin molecules due to a bathochromic shift. The enzyme catalyzing this step, anthocyanin 3-O-glucoside-6"-O-acyltransferase has been characterized in Perilla frutescens [PMID 10845463]. The exact metabolic succession of aromatic acylation (C-ring 3-position, A-ring 5-position) of the anthocyanin glucosides (mono-, diglucoside) is not known and may depend on the species involved (compare salvianin biosynthesis and gentiodelphin biosynthesis). The other type of acylation that commonly contributes to furnish anthocyanins and many other secondary metabolites, i.e. aliphatic acylation, such as malonylation is thought to enhance pigment solubility in water, protect the anthocyanins from enzymatic degradation and facilitates the uptake of anthocyanins into vacuoles. The malonylation of anthocyanins, for instance catalyzed by the anthocyanidin 3-O-glucoside-6"-O-malonyltransferase [PMID 12481098] generally occurs under strict regiocontrol during the late stage of their biosynthesis. Other modifications of the anthocyanins involve further glycosylations catalyzed by anthocyanidin 3-O-glucoside-6"-O-rhamnosyltransferase and anthocyanidin 3-O-rutinoside-5-O-glucosyltransferase [PMID 751641]. Rhamnosylation appears to be a frequent step altering the structure of compounds and the nucleoside has been shown to be produced in plants, e.g. in red campion [PMID 680134].

Steps:
1. UDP-β-L-rhamnose + pelargonidin-3-O-β-D-glucoside => pelargonidin-3-O-rutinoside + UDP + H+ (EC 2.4.1.-; RXN-7830)
   no enzyme is linked to this step in the database
2. UDP-α-D-glucose + pelargonidin-3-O-rutinoside => pelargonidin-3-O-rutinoside-5-O-β-D-glucoside + UDP + H+ (EC 2.4.1.116; RXN-7832)
   no enzyme is linked to this step in the database
3. pelargonidin-3-O-β-D-glucoside + UDP-α-D-glucose => pelargonidin-3,5-di-O-β-D-glucoside + UDP (EC 2.4.1; RXN-7828)
   no enzyme is linked to this step in the database
4. pelargonidin-3-O-β-D-glucoside + malonyl-CoA => pelargonidin-3-O-(6-O-malonyl-β-D-glucoside) + coenzyme A (EC 2.3.1.171; RXN-7834)
   enzyme: pelargonidin 3-O-glucoside 6\"-O-malonyltransferase, encoded by CACGENE13727, CACGENE17718, CACGENE07194, CACGENE07195, CACGENE07196
5. pelargonidin-3-O-β-D-glucoside + (E)-caffeoyl-CoA => pelargonidin 3-O-β-D-caffeoylglucoside + pelargonidin 3-O-β-D-caffeoylglucoside + coenzyme A (EC 2.3.1; RXN-7997)
   enzyme: pelargonidin 3-O-glucoside 6''-O-caffeoyltransferase, encoded by CACGENE25057
6. (E)-4-coumaroyl-CoA + pelargonidin-3-O-β-D-glucoside => pelargonidin 3-O-β-D-p-coumaroylglucoside + coenzyme A (EC 2.3.1.-; RXN-7998)
   enzyme: anthocyanidin 3-O-glucoside 6''-O-acyltransferase, encoded by CACGENE05693
   enzyme: pelargonidin 3-O-glucoside 6''-O-p-coumaroyltransferase, encoded by CACGENE25057

Genes (7): CACGENE13727, CACGENE17718, CACGENE07194, CACGENE07195, CACGENE07196, CACGENE25057, CACGENE05693
